PpGpp biosynthesis in Actinacidiphila glaucinigra

Class: Purine metabolism. Proteins placed by automatic annotation (unreviewed entries).

Sub-pathway: ppGpp from GTP
Step 1 of 2: GTP diphosphokinase (EC 2.7.6.5). Genes: SAMN05216252_12557 (A0A239MMH9)
  GTP + ATP = guanosine 3'-diphosphate 5'-triphosphate + AMP [RHEA:22088]
